Urea degradation in Allorhizobium borbori

Class: Nitrogen metabolism. Proteins placed by automatic annotation (unreviewed entries).

Sub-pathway: CO(2) and NH(3) from urea (urease route)
Step 1 of 1: urease (EC 3.5.1.5). Genes: ureB (GGQ66_000467, A0A7W6JYK1), ureA (GGQ66_000468, A0A7W6JYK5), ureC (GGQ66_000465, A0A7W6JYK9)
  urea + 2 H2O + H(+) = hydrogencarbonate + 2 NH4(+) [RHEA:20557]
